Organism: Zea mays
Source: MapMan bin assignment (PLAZA 5.0)

Genes assigned to this bin (2):
- LOC100285257 (60S ribosomal protein L27a-3)
- LOC100286357 (60S ribosomal protein L27a-3)

MapMan bin: Protein biosynthesis > ribosome biogenesis > large ribosomal subunit (LSU) > LSU proteome > component RPL27a
Identifier: 17.1.2.1.28
Parent bin: Protein biosynthesis > ribosome biogenesis > large ribosomal subunit (LSU) > LSU proteome
